Organism: Manihot esculenta
Source: MapMan bin assignment (MapMan store resource 540)

Genes assigned to this bin (1):
- manes.s029400

MapMan bin: Multi-process regulation > circadian clock system > regulatory protein (FIO1)
Identifier: 27.1.8
Parent bin: Multi-process regulation > circadian clock system
